# Carbohydrate metabolism > sucrose metabolism > degradation > invertase activities > alkaline sucrose-specific invertase (CIN)

Organism: Brassica oleracea
Source: MapMan bin assignment (PLAZA 5.0)

Genes assigned to this bin (11):
BolC1t00387H, BolC1t05663H, BolC3t15765H, BolC3t20824H, BolC4t24091H, BolC5t30872H, BolC5t32462H, BolC5t34732H, BolC6t39663H, BolC8t47844H, BolC9t58276H

Identifier: 3.1.4.1.3
Parent bin: Carbohydrate metabolism > sucrose metabolism > degradation > invertase activities
